Hydrogen sulfide biosynthesis in Aliivibrio salmonicida LFI1238

Class: Sulfur metabolism. Proteins placed by automatic annotation (unreviewed entries).

Sub-pathway: sulfite from sulfate
Step 2 of 3: adenylyl-sulfate kinase (EC 2.7.1.25). Genes: cysC (VSAL_I0423, B6ELP5)
  adenosine 5'-phosphosulfate + ATP = 3'-phosphoadenylyl sulfate + ADP + H(+) [RHEA:24152]

Sub-pathway: hydrogen sulfide from sulfite (NADPH route)
Step 1 of 1: assimilatory sulfite reductase (NADPH) (EC 1.8.1.2). Genes: cysJ (VSAL_I0402, B6ELM4)
  hydrogen sulfide + 3 NADP(+) + 3 H2O = sulfite + 3 NADPH + 4 H(+) [RHEA:13801]
